A KEGG organism pathway
Organism: Alkalilimnicola ehrlichii (Prokaryotes > Bacteria > other Gammaproteobacteria > Alkalilimnicola)
Derived from the reference map by orthology, which does not show that the pathway is active here.

Reaction sequence 1
1) Phosphoenolpyruvate + D-Erythrose 4-phosphate => 2-Dehydro-3-deoxy-D-arabino-heptonate 7-phosphate. Phosphoenolpyruvate + D-Erythrose 4-phosphate + H2O <=> 2-Dehydro-3-deoxy-D-arabino-heptonate 7-phosphate + Orthophosphate (R01826, EC 2.5.1.54). Catalysed by 3-deoxy-7-phosphoheptulonate synthase: Mlg_0275; 3-deoxy-7-phosphoheptulonate synthase: Mlg_1445.
2) 2-Dehydro-3-deoxy-D-arabino-heptonate 7-phosphate => 3-Dehydroquinate. 2-Dehydro-3-deoxy-D-arabino-heptonate 7-phosphate <=> 3-Dehydroquinate + Orthophosphate (R03083, EC 4.2.3.4). Catalysed by 3-dehydroquinate synthase: Mlg_2762.
3) 3-Dehydroquinate <=> 3-Dehydroshikimate. 3-Dehydroquinate <=> 3-Dehydroshikimate + H2O (R03084, EC 4.2.1.10). Catalysed by 3-dehydroquinate dehydratase II: Mlg_0024.
4) 3-Dehydroshikimate <=> Shikimate. Shikimate + NADP+ <=> 3-Dehydroshikimate + NADPH + H+ (R02413, EC 1.1.1.25). Catalysed by shikimate dehydrogenase: Mlg_2825.
5) Shikimate => Shikimate 3-phosphate. ATP + Shikimate <=> ADP + Shikimate 3-phosphate (R02412, EC 2.7.1.71). Catalysed by shikimate kinase: Mlg_0912, Mlg_2761.
6) Shikimate 3-phosphate <=> 5-O-(1-Carboxyvinyl)-3-phosphoshikimate. Phosphoenolpyruvate + Shikimate 3-phosphate <=> Orthophosphate + 5-O-(1-Carboxyvinyl)-3-phosphoshikimate (R03460, EC 2.5.1.19). Catalysed by 3-phosphoshikimate 1-carboxyvinyltransferase: Mlg_0929.
7) 5-O-(1-Carboxyvinyl)-3-phosphoshikimate => Chorismate. 5-O-(1-Carboxyvinyl)-3-phosphoshikimate <=> Chorismate + Orthophosphate (R01714, EC 4.2.3.5). Catalysed by chorismate synthase: Mlg_1226.

Reaction sequence 2
1) Chorismate => Anthranilate. Chorismate + Ammonia <=> Anthranilate + Pyruvate + H2O (R00985, EC 4.1.3.27). Catalysed by anthranilate synthase component I: Mlg_2250; anthranilate synthase component II: Mlg_2249. Alternatively: Chorismate + L-Glutamine <=> Anthranilate + Pyruvate + L-Glutamate (R00986, EC 4.1.3.27). Catalysed by anthranilate synthase component I: Mlg_2250; anthranilate synthase component II: Mlg_2249.
2) Anthranilate <=> N-(5-Phospho-D-ribosyl)anthranilate. N-(5-Phospho-D-ribosyl)anthranilate + Diphosphate <=> Anthranilate + 5-Phospho-alpha-D-ribose 1-diphosphate (R01073, EC 2.4.2.18). Catalysed by anthranilate phosphoribosyltransferase: Mlg_2248.
3) N-(5-Phospho-D-ribosyl)anthranilate <=> 1-(2-Carboxyphenylamino)-1-deoxy-D-ribulose 5-phosphate (R03509, EC 5.3.1.24). Catalysed by phosphoribosylanthranilate isomerase: Mlg_1235.
4) 1-(2-Carboxyphenylamino)-1-deoxy-D-ribulose 5-phosphate <=> Indoleglycerol phosphate. 1-(2-Carboxyphenylamino)-1-deoxy-D-ribulose 5-phosphate <=> Indoleglycerol phosphate + CO2 + H2O (R03508, EC 4.1.1.48). Catalysed by indole-3-glycerol phosphate synthase: Mlg_2247.
5) Indoleglycerol phosphate <=> L-Tryptophan. L-Serine + Indoleglycerol phosphate <=> L-Tryptophan + D-Glyceraldehyde 3-phosphate + H2O (R02722, EC 4.2.1.20). Catalysed by tryptophan synthase alpha chain: Mlg_1237; tryptophan synthase beta chain: Mlg_1236; tryptophan synthase beta chain: Mlg_0327.

Reaction sequence 3
1) Chorismate <=> Prephenate (R01715, EC 5.4.99.5). Catalysed by chorismate mutase / prephenate dehydratase: Mlg_0926.
2) Prephenate <=> 3-(4-Hydroxyphenyl)pyruvate. Prephenate + NAD+ <=> 3-(4-Hydroxyphenyl)pyruvate + CO2 + NADH + H+ (R01728, EC 1.3.1.12). Catalysed by prephenate dehydrogenase: Mlg_0928.
3) 3-(4-Hydroxyphenyl)pyruvate <=> L-Tyrosine. L-Tyrosine + 2-Oxoglutarate <=> 3-(4-Hydroxyphenyl)pyruvate + L-Glutamate (R00734, EC 2.6.1.1, 2.6.1.9). Catalysed by aspartate aminotransferase: Mlg_1087, Mlg_2554; histidinol-phosphate aminotransferase: Mlg_0927, Mlg_2214.

Further reactions
Prephenate => Phenylpyruvate. Prephenate <=> Phenylpyruvate + H2O + CO2 (R01373, EC 4.2.1.51). Catalysed by chorismate mutase / prephenate dehydratase: Mlg_0926.
Phenylpyruvate <=> L-Phenylalanine. L-Phenylalanine + 2-Oxoglutarate <=> Phenylpyruvate + L-Glutamate (R00694, EC 2.6.1.1, 2.6.1.9). Catalysed by aspartate aminotransferase: Mlg_1087, Mlg_2554; histidinol-phosphate aminotransferase: Mlg_0927, Mlg_2214.
L-Arogenate => L-Phenylalanine. L-Arogenate <=> L-Phenylalanine + H2O + CO2 (R00691, EC 4.2.1.51). Catalysed by chorismate mutase / prephenate dehydratase: Mlg_0926.
Indoleglycerol phosphate <=> Indole. Indoleglycerol phosphate <=> Indole + D-Glyceraldehyde 3-phosphate (R02340, EC 4.2.1.20). Catalysed by tryptophan synthase alpha chain: Mlg_1237; tryptophan synthase beta chain: Mlg_1236; tryptophan synthase beta chain: Mlg_0327.
Indole => L-Tryptophan. L-Serine + Indole <=> L-Tryptophan + H2O (R00674, EC 4.2.1.20). Catalysed by tryptophan synthase alpha chain: Mlg_1237; tryptophan synthase beta chain: Mlg_1236; tryptophan synthase beta chain: Mlg_0327.

Name of this pathway: Phenylalanine, tyrosine and tryptophan biosynthesis - Alkalilimnicola ehrlichii
KEGG pathway aeh00400
Class: Metabolism > Amino acid metabolism

Modules complete in this genome
Shikimate pathway, phosphoenolpyruvate + erythrose-4P => chorismate (M00022)
Tryptophan biosynthesis, chorismate => tryptophan (M00023)
